# Monobactam biosynthesis - Botrimarina mediterranea
KEGG pathway bmei00261
Organism: Botrimarina mediterranea (Prokaryotes > Bacteria > Planctomycetota > Botrimarina)
Projected from a reference pathway through KEGG orthologs, so not all of it need apply to this organism.
Class: Metabolism > Biosynthesis of other secondary metabolites

Monobactams are beta-lactam antibiotics containing a monocyclic beta-lactam nucleus, which is structurally different from penicillin and cephalosporin core structures with another fused ring. This diagram shows biosynthesis of nocardicin A, a naturally occurring monobactam, via the pentapeptide formed by condensation of L-4-hydroxyphenylglycine (L-pHPG), L-arginine and L-serine. Other naturally occurring monobactams are also shown but the biosynthetic pathway is not yet fully characterized. Sulfazecin and other 3-aminomonobactamic acid derivatives are derived from serine or threonine, and tabtoxinine-beta-lactam is a phytotoxin. Aztreonam, a synthetic monobactam originally isolated as SQ 26,180 from Chromobacterium violaceum, is the first clinically used monobactam.

## Reactions
  L-Aspartate => 4-Phospho-L-aspartate. ATP + L-Aspartate <=> ADP + 4-Phospho-L-aspartate (R00480, EC 2.7.2.4). Catalysed by aspartate kinase: ask (Spa11_07700).
  Sulfate => Adenylyl sulfate. ATP + Sulfate <=> Diphosphate + Adenylyl sulfate (R00529, EC 2.7.7.4). Catalysed by bifunctional enzyme CysN/CysC: cysNC_1 (Spa11_37910), cysNC_2 (Spa11_45540); sulfate adenylyltransferase subunit 2: cysD_1 (Spa11_37900), cysD_2 (Spa11_45520).
  Pyruvate + L-Aspartate 4-semialdehyde => (2S,4S)-4-Hydroxy-2,3,4,5-tetrahydrodipicolinate. L-Aspartate 4-semialdehyde + Pyruvate <=> (2S,4S)-4-Hydroxy-2,3,4,5-tetrahydrodipicolinate + H2O (R10147, EC 4.3.3.7). Catalysed by 4-hydroxy-tetrahydrodipicolinate synthase: dapA (Spa11_10100), yagE (Spa11_26490).
  (2S,4S)-4-Hydroxy-2,3,4,5-tetrahydrodipicolinate => 2,3,4,5-Tetrahydrodipicolinate. 2,3,4,5-Tetrahydrodipicolinate + NAD+ + H2O <=> (2S,4S)-4-Hydroxy-2,3,4,5-tetrahydrodipicolinate + NADH + H+ (R04198, EC 1.17.1.8). Catalysed by 4-hydroxy-tetrahydrodipicolinate reductase: dapB (Spa11_10080).
  (2S,4S)-4-Hydroxy-2,3,4,5-tetrahydrodipicolinate => 2,3,4,5-Tetrahydrodipicolinate. 2,3,4,5-Tetrahydrodipicolinate + NADP+ + H2O <=> (2S,4S)-4-Hydroxy-2,3,4,5-tetrahydrodipicolinate + NADPH + H+ (R04199, EC 1.17.1.8). Catalysed by 4-hydroxy-tetrahydrodipicolinate reductase: dapB.

## Other genes on the map
  asd (Spa11_29510): Aspartate-semialdehyde dehydrogenase [K00133; EC 1.2.1.11]
